Gut microbiome atlas model msp_0817: Drug metabolism - other enzymes
Organism: unclassified Faecalibacterium (metagenomic species pangenome msp_0817)
10 reactions.
The model file names no subsystems; reactions are grouped by the subsystem or pathway that their identifiers have in BiGG, VMH, KEGG or MetaCyc, so a group may be only a fragment of its pathway.

1. 5'-deoxy-5-fluorocytidine aminohydrolase, EC 3.5.4.5
   NH3 + Doxifluridine => H2O + H+ + 5'-Deoxy-5-fluorocytidine  (cytosol)

2. 5-fluorouridine monophosphate:diphosphate, EC 2.4.2.10
   PRPP + 5-FU => PPi + 5-Fluorouridine monophosphate  (cytosol)

3. ATP:5-fluorouridine 5'-phosphotransferase, EC 2.7.1.48
   ATP + 5-Fluorouridine <=> ADP + 5-Fluorouridine monophosphate  (cytosol)

4. ATP:5-fluorodeoxyuridine 5'-phosphotransferase, EC 2.7.1.21
   ATP + Floxuridine => ADP + 5-Fluorodeoxyuridine monophosphate  (cytosol)

5. 6-thioinosine 5'-monophosphate:diphosphate, EC 2.4.2.8
   PRPP + Mercaptopurine <=> PPi + 6-Thioinosine 5'-monophosphate  (cytosol)

6. 6-thioinosine 5'-monophosphate:NAD+ oxidoreductase, EC 1.1.1.205
   H2O + NAD + 6-Thioinosine 5'-monophosphate <=> NADH + H+ + 6-Thioxanthine 5'-monophosphate  (cytosol)

7. 6-methylthiopurine 5'-monophosphate ribonucleotide:diphosphate, EC 2.4.2.8
   PRPP + 6-Methylmercaptopurine => PPi + 6-Methylthioinosine-5'-monophosphate  (cytosol)

8. 6-thioguanosine monophosphate:diphosphate, EC 2.4.2.8
   PRPP + Thioguanine <=> PPi + 6-Thioguanosine monophosphate  (cytosol)

9. 6-thioxanthine 5'-monophosphate:L-glutamine amido-ligase, EC 6.3.5.2
   PPi + AMP + L-Glutamate + H+ + 6-Thioguanosine monophosphate => H2O + ATP + L-Glutamine + 6-Thioxanthine 5'-monophosphate  (cytosol)

10. SN38 glucuronide glucuronosohydrolase, EC 3.2.1.31
   H2O + SN-38G => Glucuronate + SN-38  (cytosol)